Organism: Aphelocoma coerulescens. Proteins placed by automatic annotation (unreviewed entries).

Member. Genes: Inpp4a (APHCOE_R00608, A0A7K7BPW4)
  1D-myo-inositol 3,4-bisphosphate + H2O = 1D-myo-inositol 3-phosphate + phosphate [RHEA:43388]
  1D-myo-inositol 1,3,4-trisphosphate + H2O = 1D-myo-inositol 1,3-bisphosphate + phosphate [RHEA:43392]

Pathway: phosphatidylinositol signaling pathway (signal transduction) in Aphelocoma coerulescens.
